Organism: Manihot esculenta
Source: MapMan bin assignment (MapMan store resource 540)

VAMP7-group component (10):
- LOC110602396 (vesicle-associated membrane protein 724)
- LOC110604017 (vesicle-associated membrane protein 711)
- LOC110610685 (vesicle-associated membrane protein 711)
- LOC110610793 (vesicle-associated membrane protein 724)
- LOC110612181 (putative vesicle-associated membrane protein 726)
- LOC110613719 (vesicle-associated membrane protein 714)
- LOC110625081 (vesicle-associated membrane protein 727)
- LOC110627159 (vesicle-associated membrane protein 714)
- LOC110630260 (vesicle-associated membrane protein 722)
- manes.12g041400

YKT6-group component (2):
- LOC110618207 (VAMP-like protein YKT61)
- LOC110600182 (VAMP-like protein YKT61)

SEC22-group component (4):
LOC110627207 LOC110600382 manes.04g125400 LOC110613681

MapMan bin: Vesicle trafficking > multi-pathway trafficking regulation > target membrane fusion > SNARE membrane fusion complexes > R-type SNARE longin components
Identifier: 22.5.3.1.5
Parent bin: Vesicle trafficking > multi-pathway trafficking regulation > target membrane fusion > SNARE membrane fusion complexes
Child terms with annotated genes: Vesicle trafficking > multi-pathway trafficking regulation > target membrane fusion > SNARE membrane fusion complexes > R-type SNARE longin components > VAMP7-group component (10); Vesicle trafficking > multi-pathway trafficking regulation > target membrane fusion > SNARE membrane fusion complexes > R-type SNARE longin components > YKT6-group component (2); Vesicle trafficking > multi-pathway trafficking regulation > target membrane fusion > SNARE membrane fusion complexes > R-type SNARE longin components > SEC22-group component (4)
